Coenzyme A biosynthesis in Bifidobacterium magnum

Class: Cofactor biosynthesis. Proteins placed by automatic annotation (unreviewed entries).

Sub-pathway: CoA from (R)-pantothenate
Step 1 of 5: pantothenate kinase (EC 2.7.1.33). Genes: coaX (BMAGN_1012, A0A087BDZ5)
  (R)-pantothenate + ATP = (R)-4'-phosphopantothenate + ADP + H(+) [RHEA:16373]
Step 4 of 5: pantetheine-phosphate adenylyltransferase (EC 2.7.7.3). Genes: coaD (BMAGN_0159, A0A087BB10)
  (R)-4'-phosphopantetheine + ATP + H(+) = 3'-dephospho-CoA + diphosphate [RHEA:19801]
Step 5 of 5: dephospho-CoA kinase (EC 2.7.1.24). Genes: coaE (BMAGN_0622, A0A087BCK0)
  3'-dephospho-CoA + ATP = ADP + CoA + H(+) [RHEA:18245]
